A KEGG organism pathway
Organism: Balearica regulorum gibbericeps (East African grey crowned-crane) (Eukaryotes > Animals > Birds > other Neoaves)
Projected from a reference pathway through KEGG orthologs, so not all of it need apply to this organism.
Only part of this genome's gene assignments is listed here.

Reaction sequence 1
Step 1: L-Methionine => S-Adenosyl-L-methionine. Orthophosphate + Diphosphate + S-Adenosyl-L-methionine <=> ATP + L-Methionine + H2O (R00177, EC 2.5.1.6). Catalysed by S-adenosylmethionine synthetase: MAT2B (104637488), MAT1A (104641673), 104642792.
Step 2: S-Adenosyl-L-methionine => S-Adenosyl-L-homocysteine. S-Adenosyl-L-methionine + DNA cytosine <=> S-Adenosyl-L-homocysteine + 5-Methylcytosine in DNA (R04858, EC 2.1.1.37). Catalysed by DNA (cytosine-5)-methyltransferase 1: DNMT1 (104640502).
Step 3: S-Adenosyl-L-homocysteine => L-Homocysteine. S-Adenosyl-L-homocysteine + H2O <=> Adenosine + L-Homocysteine (R00192, EC 3.13.2.1). Catalysed by adenosylhomocysteinase: AHCYL1 (104631702), AHCYL2 (104638820), AHCY (104640629).
Step 4: L-Serine + L-Homocysteine => L-Cystathionine. L-Serine + L-Homocysteine <=> L-Cystathionine + H2O (R01290, EC 4.2.1.22). Catalysed by cystathionine beta-synthase: 104638744, 104638745.

Reaction sequence 2 (genes listed for only part of it)
Step 1: L-Methionine => S-Adenosyl-L-methionine. Reaction R00177 (MAT2B, MAT1A, 104642792), as in step 1 of reaction sequence 1.
Step 2: S-Adenosyl-L-methionine => S-Adenosylmethioninamine. S-Adenosyl-L-methionine + H+ <=> S-Adenosylmethioninamine + CO2 (R00178, EC 4.1.1.50). Catalysed by S-adenosylmethionine decarboxylase: AMD1 (104644185).
Step 3: S-Adenosylmethioninamine => 5'-Methylthioadenosine. S-Adenosylmethioninamine + Putrescine <=> 5'-Methylthioadenosine + Spermidine (R01920, EC 2.5.1.16). Catalysed by spermidine synthase: SRM (104630598).
Step 4: 5'-Methylthioadenosine => 5-Methylthio-D-ribose. Reaction R01401.
Step 5: 5-Methylthio-D-ribose => S-Methyl-5-thio-D-ribose 1-phosphate. Reaction R04143.
  Alternative to steps 4-5: 5'-Methylthioadenosine => S-Methyl-5-thio-D-ribose 1-phosphate. 5'-Methylthioadenosine + Orthophosphate <=> Adenine + S-Methyl-5-thio-D-ribose 1-phosphate (R01402, EC 2.4.2.28). Catalysed by 5'-methylthioadenosine phosphorylase: MTAP (104638934); purine-nucleoside/S-methyl-5'-thioadenosine phosphorylase / adenosine deaminase: LACC1 (104636451).
Step 6: S-Methyl-5-thio-D-ribose 1-phosphate => S-Methyl-5-thio-D-ribulose 1-phosphate. Reaction R04420.
Step 7: S-Methyl-5-thio-D-ribulose 1-phosphate => 2,3-Diketo-5-methylthiopentyl-1-phosphate. S-Methyl-5-thio-D-ribulose 1-phosphate <=> 2,3-Diketo-5-methylthiopentyl-1-phosphate + H2O (R07392, EC 4.2.1.109). Catalysed by methylthioribulose-1-phosphate dehydratase: APIP (104636608).
Step 8: 2,3-Diketo-5-methylthiopentyl-1-phosphate => 2-Hydroxy-3-keto-5-methylthiopentenyl-1-phosphate. Reaction R07393.
Step 9: 2-Hydroxy-3-keto-5-methylthiopentenyl-1-phosphate => 1,2-Dihydroxy-5-(methylthio)pent-1-en-3-one. Reaction R07394.
  Alternative to steps 8-9: 2,3-Diketo-5-methylthiopentyl-1-phosphate => 1,2-Dihydroxy-5-(methylthio)pent-1-en-3-one. 2,3-Diketo-5-methylthiopentyl-1-phosphate + H2O <=> 1,2-Dihydroxy-5-(methylthio)pent-1-en-3-one + Orthophosphate (R07395, EC 3.1.3.77). Catalysed by enolase-phosphatase E1: ENOPH1 (104630415).
Step 10: 1,2-Dihydroxy-5-(methylthio)pent-1-en-3-one => 4-Methylthio-2-oxobutanoic acid. 1,2-Dihydroxy-5-(methylthio)pent-1-en-3-one + Oxygen <=> 4-Methylthio-2-oxobutanoic acid + Formate (R07364, EC 1.13.11.54). Catalysed by 1,2-dihydroxy-3-keto-5-methylthiopentene dioxygenase: ADI1 (104631210).
Step 11: 4-Methylthio-2-oxobutanoic acid => L-Methionine. 4-Methylthio-2-oxobutanoic acid + L-Glutamate <=> L-Methionine + 2-Oxoglutarate (R07396, EC 2.6.1.5). Catalysed by tyrosine aminotransferase: TAT (104629798).

Further reactions
  L-Cystathionine => L-Homocysteine. L-Cystathionine + H2O <=> L-Homocysteine + Ammonia + Pyruvate (R01286, EC 4.4.1.13). Catalysed by kynurenine---oxoglutarate transaminase / cysteine-S-conjugate beta-lyase / glutamine---phenylpyruvate transaminase: KYAT3 (104630370), KYAT1 (104635957).
  L-Homocysteine => L-Methionine. 5-Methyltetrahydrofolate + L-Homocysteine <=> Tetrahydrofolate + L-Methionine (R00946, EC 2.1.1.13). Catalysed by 5-methyltetrahydrofolate--homocysteine methyltransferase: MTR (104629387).
  L-Cystathionine <=> L-Cysteine. L-Cystathionine + H2O <=> L-Cysteine + Ammonia + 2-Oxobutanoate (R01001, EC 4.4.1.1). Catalysed by cystathionine gamma-lyase: CTH (104640118).
  4-Methylthio-2-oxobutanoic acid => L-Methionine. L-Methionine + H2O + Oxygen <=> 4-Methylthio-2-oxobutanoic acid + Ammonia + Hydrogen peroxide (R00648, EC 1.4.3.2). Catalysed by L-amino-acid oxidase: IL4I1 (104643952).
  S-Adenosylmethioninamine => 5'-Methylthioadenosine. S-Adenosylmethioninamine + Spermidine <=> 5'-Methylthioadenosine + Spermine (R02869, EC 2.5.1.22). Catalysed by spermine synthase: SMS (104642771).
  1,2-Dihydroxy-5-(methylthio)pent-1-en-3-one => 3-(Methylthio)propanoate. 1,2-Dihydroxy-5-(methylthio)pent-1-en-3-one + Oxygen <=> 3-(Methylthio)propanoate + Formate + CO (R07363, EC 1.13.11.53). Catalysed by 1,2-dihydroxy-3-keto-5-methylthiopentene dioxygenase: ADI1.
  L-Homocysteine => L-Methionine. Betaine + L-Homocysteine <=> N,N-Dimethylglycine + L-Methionine (R02821, EC 2.1.1.5). Catalysed by betaine-homocysteine S-methyltransferase: 104634490.
  2-Oxobutanoate <=> (S)-2-Aminobutanoate. (S)-2-Aminobutanoate + 2-Oxoglutarate <=> 2-Oxobutanoate + L-Glutamate (R10991, EC 2.6.1.42). Catalysed by branched-chain amino acid aminotransferase: BCAT1 (104643101).
  (S)-2-Aminobutanoate => gamma-L-Glutamyl-L-2-aminobutyrate. ATP + L-Glutamate + (S)-2-Aminobutanoate <=> ADP + Orthophosphate + gamma-L-Glutamyl-L-2-aminobutyrate (R10993, EC 6.3.2.2). Catalysed by glutamate---cysteine ligase catalytic subunit: GCLC (104632845); glutamate---cysteine ligase regulatory subunit: GCLM (104639529).
  gamma-L-Glutamyl-L-2-aminobutyrate => Ophthalmate. ATP + gamma-L-Glutamyl-L-2-aminobutyrate + Glycine <=> ADP + Orthophosphate + Ophthalmate (R10994, EC 6.3.2.3). Catalysed by glutathione synthase: GSS (104640294).
  L-Cysteine <=> Pyruvate. L-Cysteine + H2O <=> Hydrogen sulfide + Pyruvate + Ammonia (R00782, EC 4.4.1.1, 4.4.1.13). Catalysed by kynurenine---oxoglutarate transaminase / cysteine-S-conjugate beta-lyase / glutamine---phenylpyruvate transaminase: KYAT3, KYAT1; cystathionine gamma-lyase: CTH.
  L-Cysteine => 3-Sulfino-L-alanine. L-Cysteine + Oxygen <=> 3-Sulfino-L-alanine (R00893, EC 1.13.11.20). Catalysed by cysteine dioxygenase: CDO1 (104638628).
  3-Sulfino-L-alanine => 3-Sulfinylpyruvate. 3-Sulfino-L-alanine + 2-Oxoglutarate <=> 3-Sulfinylpyruvate + L-Glutamate (R02619, EC 2.6.1.1). Catalysed by aspartate aminotransferase, cytoplasmic: GOT1 (104638033); aspartate aminotransferase, mitochondrial: GOT2 (104630098).
  L-Cysteine <=> Mercaptopyruvate. L-Cysteine + 2-Oxoglutarate <=> Mercaptopyruvate + L-Glutamate (R00895, EC 2.6.1.3). Catalysed by cysteine transaminase: CISD1 (104632710).
  Mercaptopyruvate => 3-Mercaptolactate. 3-Mercaptolactate + NAD+ <=> Mercaptopyruvate + NADH + H+ (R03104, EC 1.1.1.27). Catalysed by L-lactate dehydrogenase: 104633756, LDHB (104635794).
  Mercaptopyruvate => Pyruvate. Mercaptopyruvate + Thioredoxin <=> Hydrogen sulfide + Pyruvate + Thioredoxin disulfide (R03105, EC 2.8.1.2). Catalysed by thiosulfate/3-mercaptopyruvate sulfurtransferase: MPST (104636090), 104636904.
  L-Cysteine <=> Mercaptopyruvate. L-Cysteine + 2-Oxoglutarate <=> Mercaptopyruvate + Glutamate (R00896, EC 2.6.1.1). Catalysed by aspartate aminotransferase, cytoplasmic: GOT1; aspartate aminotransferase, mitochondrial: GOT2.
  L-Cysteate <=> 3-Sulfopyruvate. L-Cysteate + 2-Oxoglutarate <=> 3-Sulfopyruvate + L-Glutamate (R02433, EC 2.6.1.1). Catalysed by aspartate aminotransferase, cytoplasmic: GOT1; aspartate aminotransferase, mitochondrial: GOT2.
  L-Cystine => Thiocysteine. L-Cystine + H2O <=> Pyruvate + Ammonia + Thiocysteine (R02408, EC 4.4.1.1, 4.4.1.13). Catalysed by kynurenine---oxoglutarate transaminase / cysteine-S-conjugate beta-lyase / glutamine---phenylpyruvate transaminase: KYAT3, KYAT1; cystathionine gamma-lyase: CTH.
  O-Phospho-L-serine <=> 3-Phosphonooxypyruvate. O-Phospho-L-serine + 2-Oxoglutarate <=> 3-Phosphonooxypyruvate + L-Glutamate (R04173, EC 2.6.1.52). Catalysed by phosphoserine aminotransferase: PSAT1 (104630227).
  3-Phosphonooxypyruvate <=> 3-Phospho-D-glycerate. 3-Phospho-D-glycerate + NAD+ <=> 3-Phosphonooxypyruvate + NADH + H+ (R01513, EC 1.1.1.95). Catalysed by D-3-phosphoglycerate dehydrogenase / 2-oxoglutarate reductase: PHGDH (104638219).
  (2R)-3-Sulfolactate <=> 3-Sulfopyruvate. (2R)-3-Sulfolactate + NAD+ <=> 3-Sulfopyruvate + NADH + H+ (R07136, EC 1.1.1.37). Catalysed by malate dehydrogenase: MDH1 (104630254); malate dehydrogenase: MDH2 (104635666).

The pathway described above: Cysteine and methionine metabolism - Balearica regulorum gibbericeps (East African grey crowned-crane)
KEGG pathway breg00270
Class: Metabolism > Amino acid metabolism

Modules complete in this genome
  Methionine degradation (M00035)
  Cysteine biosynthesis, homocysteine + serine => cysteine (M00338)
